Pathway: RNA polymerase - Deinococcus metallilatus
KEGG pathway dmb03020
Organism: Deinococcus metallilatus (Prokaryotes > Bacteria > Deinococcota > Deinococcus)
The steps and any description are KEGG's general ones. This genome's genes are matched to them by orthology.
Class: Genetic Information Processing > Transcription

Genes:
* E5F05_15810: DNA-directed RNA polymerase subunit beta [K03043; EC 2.7.7.6]
* rpoC (E5F05_15815): DNA-directed RNA polymerase subunit beta' [K03046; EC 2.7.7.6]
* E5F05_17710: DNA-directed RNA polymerase subunit alpha [K03040; EC 2.7.7.6]
* E5F05_07365: DNA-directed RNA polymerase subunit omega [K03060; EC 2.7.7.6]
